Threonine and Lysine Metabolism in Corynebacterium maris DSM 45190
Subsystem of EMBL GEMs Corynebacterium maris DSM 45190, a genome-scale metabolic model of Corynebacterium maris DSM 45190. It holds 12 reactions and 11 genes.
The model file names no subsystems; reactions are grouped by the subsystem or pathway that their identifiers have in BiGG, VMH, KEGG or MetaCyc, so a group may be only a fragment of its pathway.

1. Aspartate kinase, EC 2.7.2.4
   L-Aspartate + ATP ⇌ 4-Phospho-L-aspartate + ADP  (cytosol)
   Genes: WP_020933707.1

2. Aspartate-semialdehyde dehydrogenase, EC 1.2.1.11
   L-Aspartate 4-semialdehyde + NADP+ + Phosphate ⇌ 4-Phospho-L-aspartate + H+ + NADPH  (cytosol)
   Genes: WP_020933708.1

3. Homoserine dehydrogenase (NADPH), EC 1.1.1.3
   L-Homoserine + NADP+ ⇌ L-Aspartate 4-semialdehyde + H+ + NADPH  (cytosol)
   Genes: WP_020934531.1

4. Dihydrodipicolinate synthase
   L-Aspartate 4-semialdehyde + Pyruvate → 2,3-Dihydrodipicolinate + H+ + 2 H2O  (cytosol)
   Genes: WP_020934989.1

5. Dihydrodipicolinate reductase (NADPH), EC 1.3.1.26
   2,3-Dihydrodipicolinate + H+ + NADPH → NADP+ + 2,3,4,5-Tetrahydrodipicolinate  (cytosol)
   Genes: WP_020934991.1

6. Tetrahydrodipicolinate succinylase, EC 2.3.1.117
   H2O + Succinyl-CoA + 2,3,4,5-Tetrahydrodipicolinate → CoA + N-Succinyl-2-L-amino-6-oxoheptanedioate  (cytosol)
   Genes: WP_020934459.1

7. Succinyldiaminopimelate transaminase, EC 2.6.1.17
   2-Oxoglutarate + N-Succinyl-LL-2,6-diaminoheptanedioate ⇌ L-Glutamate + N-Succinyl-2-L-amino-6-oxoheptanedioate  (cytosol)

8. Homoserine kinase, EC 2.7.1.39
   ATP + L-Homoserine → ADP + H+ + O-Phospho-L-homoserine  (cytosol)
   Genes: WP_020934532.1

9. Threonine synthase, EC 4.2.3.1
   H2O + O-Phospho-L-homoserine → Phosphate + L-Threonine  (cytosol)
   Genes: WP_020935219.1

10. Succinyl-diaminopimelate desuccinylase, EC 3.5.1.18
   H2O + N-Succinyl-LL-2,6-diaminoheptanedioate → LL-2,6-Diaminoheptanedioate + Succinate  (cytosol)

11. Diaminopimelate epimerase, EC 5.1.1.7
   LL-2,6-Diaminoheptanedioate ⇌ Meso-2,6-Diaminoheptanedioate  (cytosol)

12. Diaminopimelate decarboxylase, EC 4.1.1.20
   Meso-2,6-Diaminoheptanedioate + H+ → CO2 + L-Lysine  (cytosol)
   Genes: WP_020933508.1 or WP_020934527.1 or WP_084482098.1